Pathway: Streptomycin biosynthesis - Micromonospora cynarisoli HUAS LYJ1
KEGG pathway mcyn00521
Organism: Micromonospora cynarisoli HUAS LYJ1
Projected from a reference pathway through KEGG orthologs, so not all of it need apply to this organism.
Only part of this genome's gene assignments is listed here.
Class: Metabolism > Biosynthesis of other secondary metabolites

Streptomycin is an aminocyclitol-aminoglycoside antibiotic produced by Streptomyces griseus. Streptomycin consists of aminocyclitol (streptidine), 6-deoxyhexose (streptose), and N-methyl-L-glucosamine moieties, which are formed by independent biosynthetic pathways. All of the moieties are derived from D-glucose. The streptidine moiety is synthesized via myo-inositol, which is then oxidized at C-1 and transaminated to give scyllo-inosamine. After phosphorylation, the compound is transamidinated by arginine. The same procedure is repeated at the C-3 position. The streptose moiety is made from D-glucose via a dTDP-glucose pathway. The exact biosynthetic route for the N-methyl-L-glucosamine moiety is unknown, though the biosynthetic gene cluster have been proposed.

Reactions:
* D-Glucose 1-phosphate <=> D-Glucose 6-phosphate (R08639, EC 5.4.2.2). Catalysed by phosphoglucomutase: pgm (Q2K16_30675).
